# PPAR signaling pathway - Pyrgilauda ruficollis (rufous-necked snowfinch)
KEGG pathway pruf03320
Organism: Pyrgilauda ruficollis (rufous-necked snowfinch) (Eukaryotes > Animals > Birds > Passeriformes)
Projected from a reference pathway through KEGG orthologs, so not all of it need apply to this organism.
Class: Organismal Systems > Endocrine system

[Interactions and regulation (reference wiring, genes placed by orthology)]
- Leukotriene B4/8(S)-HETE activates PPARA by phosphorylation.
- 9-cis-Retinoic acid activates RXRA/RXRG by phosphorylation.
- The complex of PPARA + RXRA/RXRG induces expression of HMGCS2/HMGCS1, APOA1, APOA5, PLTP, ME1/ME3, SCD/SCD5, FADS2, 121356849 [CYP7A1], 121365741 [CYP8B1], NR1H3, DBI, FABP1, SLC27A4, LPL, ACSL5 group (ACSL5, ACSL3, ACSL1, ACSL6, ACSL4, ACSBG2, 121365478 [ACSBG]), EHHADH, ACAA1, SCP2, ACOX1/ACOX3/ACOX2, CPT1A/CPT1B, CPT2, ACADM/121358346 [ACADM] and ANGPTL4.
- The complex of PPARD + RXRA/RXRG induces expression of FABP3, CPT1A/CPT1B, ACADL, LPL, ACOX1/ACOX3/ACOX2, ANGPTL4, ILK and PDPK1.
- 9(S)-HODE/13(S)-HODE activates PPARG by phosphorylation.
- The complex of PPARG + RXRA/RXRG induces expression of SCD/SCD5, NR1H3, 121356764 [CYP27A1], SLC27A4, CD36, LPL, ACSL5 group, CPT1A/CPT1B, ANGPTL4, PLIN1/PLIN2, 121351942 [FABP4], ADIPOQ, SORBS1, 121364174 [MMP1], PCK1, 121356027 [AQP7] and GK.

[Genes]
- ME1 (121360518): NADP-dependent malic enzyme [K00029; EC 1.1.1.40]
- ME3 (121362286): NADP-dependent malic enzyme, mitochondrial [K00029; EC 1.1.1.40]
- ACOX1 (121363804): peroxisomal acyl-coenzyme A oxidase 1 isoform X1 [K00232; EC 1.3.3.6]
- ACOX3 (121365347): peroxisomal acyl-coenzyme A oxidase 3 isoform X1 [K00232; EC 1.3.3.6]
- ACADM (121354670): medium-chain specific acyl-CoA dehydrogenase, mitochondrial isoform X1 [K00249; EC 1.3.8.7]
- 121358346: medium-chain specific acyl-CoA dehydrogenase, mitochondrial [K00249; EC 1.3.8.7]
- ACADL (121364431): long-chain specific acyl-CoA dehydrogenase, mitochondrial [K00255; EC 1.3.8.8]
- 121356764: sterol 26-hydroxylase, mitochondrial [K00488; EC 1.14.15.15]
- 121356849: cytochrome P450 7A1 [K00489; EC 1.14.14.23]
- SCD (121350308): stearoyl-CoA desaturase [K00507; EC 1.14.19.1]
- SCD5 (121354023): stearoyl-CoA desaturase 5 [K00507; EC 1.14.19.1]
- GK (121356183): glycerol kinase isoform X1 [K00864; EC 2.7.1.30]
- LPL (121355346): lipoprotein lipase isoform X1 [K01059; EC 3.1.1.34]
- 121364174: interstitial collagenase-like [K01388; EC 3.4.24.7]
- PCK1 (121359508): phosphoenolpyruvate carboxykinase, cytosolic [GTP] [K01596; EC 4.1.1.32]
- HMGCS2 (121359797): hydroxymethylglutaryl-CoA synthase, mitochondrial [K01641; EC 2.3.3.10]
- HMGCS1 (121365267): hydroxymethylglutaryl-CoA synthase, cytoplasmic isoform X1 [K01641; EC 2.3.3.10]
- ACSL5 (121350168): long-chain-fatty-acid--CoA ligase 5 isoform X1 [K01897; EC 6.2.1.3]
- ACSL3 (121357965): long-chain-fatty-acid--CoA ligase 3 isoform X1 [K01897; EC 6.2.1.3]
- ACSL1 (121360187): long-chain-fatty-acid--CoA ligase 1 [K01897; EC 6.2.1.3]
- ACSL6 (121361278): long-chain-fatty-acid--CoA ligase 6 [K01897; EC 6.2.1.3]
- ACSL4 (121363070): long-chain-fatty-acid--CoA ligase 4 isoform X1 [K01897; EC 6.2.1.3]
- PPARD (121353130): peroxisome proliferator-activated receptor delta isoform X1 [K04504]
- SORBS1 (121357069): sorbin and SH3 domain containing protein 1 [K06086]
- CD36 (121357356): platelet glycoprotein 4 [K06259]
- ILK (121355145): integrin-linked protein kinase isoform X1 [K06272; EC 2.7.11.1]
- PDPK1 (121365851): 3-phosphoinositide-dependent protein kinase 1 isoform X1 [K06276; EC 2.7.11.1]
- PPARA (121363587): peroxisome proliferator-activated receptor alpha [K07294]
- ADIPOQ (121364084): LOW QUALITY PROTEIN: adiponectin [K07296]
- 121365741: 7-alpha-hydroxycholest-4-en-3-one 12-alpha-hydroxylase [K07431; EC 1.14.14.139]
- ACAA1 (121364757): 3-ketoacyl-CoA thiolase, peroxisomal [K07513; EC 2.3.1.16]
- EHHADH (121364038): peroxisomal bifunctional enzyme [K07514; EC 4.2.1.17, 1.1.1.35, 5.3.3.8]
- RXRA (121362489): retinoid X receptor alpha [K08524]
- RXRG (121359800): retinoid X receptor gamma [K08526]
- PPARG (121349064): peroxisome proliferator-activated receptor gamma [K08530]
- NR1H3 (121349391): liver X receptor alpha [K08536]
- SLC27A4 (121357619): solute carrier family 27 (fatty acid transporter), member 1/4 [K08745; EC 6.2.1.-]
- 121361879: very long-chain acyl-CoA synthetase-like [K08746; EC 6.2.1.-, 6.2.1.3]
- 121363329: solute carrier family 27 (fatty acid transporter), member 6 [K08749]
- SLC27A6 (121363939): solute carrier family 27 (fatty acid transporter), member 6 [K08749]
- FABP1 (121348499): fatty acid-binding protein 1, liver [K08750]
- FABP2 (121361540): fatty acid-binding protein 2, intestinal [K08751]
- FABP3 (121359978): fatty acid-binding protein 3, muscle and heart [K08752]
- 121351942: fatty acid-binding protein 4, adipocyte [K08753]
- FABP5 (121351917): fatty acid-binding protein 5, epidermal [K08754]
- FABP6 (121365593): fatty acid-binding protein 6, ileal (gastrotropin) [K08755]
- FABP7 (121354857): fatty acid-binding protein 7, brain [K08756]
- APOA1 (121353953): apolipoprotein A-I [K08757]
- PLTP (121359656): phospholipid transfer protein [K08761]
- DBI (121356727): acyl-CoA-binding protein [K08762]
- SCP2 (121362102): sterol carrier protein 2 [K08764; EC 2.3.1.176]
- CPT1A (121360943): carnitine O-palmitoyltransferase 1, liver isoform isoform X1 [K08765; EC 2.3.1.21]
- CPT2 (121361908): carnitine O-palmitoyltransferase 2, mitochondrial [K08766; EC 2.3.1.21]
- ANGPTL4 (121352404): angiopoietin-like 4 [K08767]
- PLIN1 (121354528): perilipin-1 [K08768]
- 121356027: aquaporin-7 [K08771]
- APOA5 (121348504): apolipoprotein A-V [K09025]
- ACOX2 (121350699): peroxisomal acyl-coenzyme A oxidase 2 isoform X1 [K10214; EC 1.17.99.3]
- FADS2 (121354750): acyl-CoA 6-desaturase [K10226; EC 1.14.19.3]
- ACSBG2 (121361339): long-chain-fatty-acid--CoA ligase ACSBG2 isoform X1 [K15013; EC 6.2.1.3]
- 121365478: long-chain-fatty-acid--CoA ligase ACSBG1-like isoform X1 [K15013; EC 6.2.1.3]
- PLIN2 (121363321): perilipin-2 [K17284]
- CPT1B (121355087): carnitine O-palmitoyltransferase 1, muscle isoform [K19523; EC 2.3.1.21]
